A KEGG organism pathway
Organism: Rufibacter radiotolerans (Prokaryotes > Bacteria > Bacteroidota > Rufibacter)
The steps and any description are KEGG's general ones. This genome's genes are matched to them by orthology.
Only part of this genome's gene assignments is listed here.

## Reaction sequence 1 (genes listed for only part of it)
1) D-Glyceraldehyde 3-phosphate + Pyruvate <=> 1-Deoxy-D-xylulose 5-phosphate. Pyruvate + D-Glyceraldehyde 3-phosphate <=> 1-Deoxy-D-xylulose 5-phosphate + CO2 (R05636, EC 2.2.1.7). Catalysed by 1-deoxy-D-xylulose-5-phosphate synthase: TH63_00615.
2) 1-Deoxy-D-xylulose 5-phosphate => 2-C-Methyl-D-erythritol 4-phosphate. 2-C-Methyl-D-erythritol 4-phosphate + NADP+ <=> 1-Deoxy-D-xylulose 5-phosphate + NADPH + H+ (R05688, EC 1.1.1.267). Catalysed by 1-deoxy-D-xylulose-5-phosphate reductoisomerase: TH63_12410.
3) 2-C-Methyl-D-erythritol 4-phosphate => 4-(Cytidine 5'-diphospho)-2-C-methyl-D-erythritol. 2-C-Methyl-D-erythritol 4-phosphate + CTP <=> 4-(Cytidine 5'-diphospho)-2-C-methyl-D-erythritol + Diphosphate (R05633, EC 2.7.7.60). Catalysed by 2-C-methyl-D-erythritol 4-phosphate cytidylyltransferase: TH63_16125.
4) 4-(Cytidine 5'-diphospho)-2-C-methyl-D-erythritol => 2-Phospho-4-(cytidine 5'-diphospho)-2-C-methyl-D-erythritol. 4-(Cytidine 5'-diphospho)-2-C-methyl-D-erythritol + ATP <=> 2-Phospho-4-(cytidine 5'-diphospho)-2-C-methyl-D-erythritol + ADP (R05634, EC 2.7.1.148). Catalysed by 4-diphosphocytidyl-2-C-methyl-D-erythritol kinase: TH63_13885.
5) 2-Phospho-4-(cytidine 5'-diphospho)-2-C-methyl-D-erythritol => 2-C-Methyl-D-erythritol 2,4-cyclodiphosphate. 2-Phospho-4-(cytidine 5'-diphospho)-2-C-methyl-D-erythritol <=> 2-C-Methyl-D-erythritol 2,4-cyclodiphosphate + CMP (R05637, EC 4.6.1.12). Catalysed by 2-C-methyl-D-erythritol 2,4-cyclodiphosphate synthase: TH63_19115.
6) 2-C-Methyl-D-erythritol 2,4-cyclodiphosphate => 1-Hydroxy-2-methyl-2-butenyl 4-diphosphate. 2-C-Methyl-D-erythritol 2,4-cyclodiphosphate + 2 Reduced ferredoxin <=> 1-Hydroxy-2-methyl-2-butenyl 4-diphosphate + H2O + 2 Oxidized ferredoxin (R08689, EC 1.17.7.1). Catalysed by (E)-4-hydroxy-3-methylbut-2-enyl-diphosphate synthase: TH63_06910. Alternatively: 1-Hydroxy-2-methyl-2-butenyl 4-diphosphate + H2O + Oxidized flavodoxin <=> 2-C-Methyl-D-erythritol 2,4-cyclodiphosphate + Reduced flavodoxin (R10859, EC 1.17.7.3). Catalysed by (E)-4-hydroxy-3-methylbut-2-enyl-diphosphate synthase: TH63_06910.
7) 1-Hydroxy-2-methyl-2-butenyl 4-diphosphate => Isopentenyl diphosphate. 1-Hydroxy-2-methyl-2-butenyl 4-diphosphate + 2 Reduced ferredoxin + 2 H+ <=> Isopentenyl diphosphate + 2 Oxidized ferredoxin + H2O (R05884, EC 1.17.7.4). Catalysed by 4-hydroxy-3-methylbut-2-en-1-yl diphosphate reductase: TH63_10570, TH63_14300.
8) Isopentenyl diphosphate <=> Dimethylallyl diphosphate. Reaction R01123.

## Reaction sequence 2
1) Dimethylallyl diphosphate + Isopentenyl diphosphate => Geranyl diphosphate. Dimethylallyl diphosphate + Isopentenyl diphosphate <=> Diphosphate + Geranyl diphosphate (R01658, EC 2.5.1.1). Catalysed by geranylgeranyl diphosphate synthase, type II: TH63_17675.
2) Geranyl diphosphate + Isopentenyl diphosphate => trans,trans-Farnesyl diphosphate. Geranyl diphosphate + Isopentenyl diphosphate <=> Diphosphate + trans,trans-Farnesyl diphosphate (R02003, EC 2.5.1.10). Catalysed by geranylgeranyl diphosphate synthase, type II: TH63_17675.
3) trans,trans-Farnesyl diphosphate + Isopentenyl diphosphate => Geranylgeranyl diphosphate. trans,trans-Farnesyl diphosphate + Isopentenyl diphosphate <=> Diphosphate + Geranylgeranyl diphosphate (R02061, EC 2.5.1.29). Catalysed by geranylgeranyl diphosphate synthase, type II: TH63_17675.

## Further reactions
* Acetyl-CoA <=> Acetoacetyl-CoA. 2 Acetyl-CoA <=> CoA + Acetoacetyl-CoA (R00238, EC 2.3.1.9). Catalysed by acetyl-CoA C-acetyltransferase: TH63_09525.
* 1-Hydroxy-2-methyl-2-butenyl 4-diphosphate => Dimethylallyl diphosphate. Dimethylallyl diphosphate + 2 Oxidized ferredoxin + H2O <=> 1-Hydroxy-2-methyl-2-butenyl 4-diphosphate + 2 Reduced ferredoxin + 2 H+ (R08210, EC 1.17.7.4). Catalysed by 4-hydroxy-3-methylbut-2-en-1-yl diphosphate reductase: TH63_10570, TH63_14300.
* trans,trans-Farnesyl diphosphate => di-trans,poly-cis-Undecaprenyl diphosphate. trans,trans-Farnesyl diphosphate + 8 Isopentenyl diphosphate <=> di-trans,poly-cis-Undecaprenyl diphosphate + 8 Diphosphate (R06447, EC 2.5.1.31). Catalysed by undecaprenyl diphosphate synthase: TH63_16420.
* trans,trans-Farnesyl diphosphate => all-trans-Octaprenyl diphosphate. trans,trans-Farnesyl diphosphate + 5 Isopentenyl diphosphate <=> all-trans-Octaprenyl diphosphate + 5 Diphosphate (R09248, EC 2.5.1.90). Catalysed by octaprenyl-diphosphate synthase: TH63_10430.

The pathway described above: Terpenoid backbone biosynthesis - Rufibacter radiotolerans
KEGG pathway ruf00900
Class: Metabolism > Metabolism of terpenoids and polyketides

Terpenoids, also known as isoprenoids, are a large class of natural products consisting of isoprene (C5) units. There are two biosynthetic pathways, the mevalonate pathway and the non-mevalonate pathway or the MEP/DOXP pathway, for the terpenoid building blocks: isopentenyl diphosphate (IPP) and dimethylallyl diphosphate (DMAPP). The action of prenyltransferases then generates higher-order building blocks: geranyl diphosphate (GPP), farsenyl diphosphate (FPP), and geranylgeranyl diphosphate (GGPP), which are the precursors of monoterpenoids (C10), sesquiterpenoids (C15), and diterpenoids (C20), respectively. Condensation of these building blocks gives rise to the precursors of sterols (C30) and carotenoids (C40). The MEP/DOXP pathway is absent in higher animals and fungi, but in green plants the MEP/DOXP and mevalonate pathways co-exist in separate cellular compartments. The MEP/DOXP pathway, operating in the plastids, is responsible for the formation of essential oil monoterpenes and linalyl acetate, some sesquiterpenes, diterpenes, and carotenoids and phytol. The mevalonate pathway, operating in the cytosol, gives rise to triterpenes, sterols, and most sesquiterpenes.
